GDP-L-galactose biosynthesis

Organism: Daucus carota subsp. Sativus
Source: CarrotCyc enzyme list, placed on PMN pathways by enzyme name (computationally predicted pathway/genome database)
The source copy stores no step order; order and directions below are inferred from shared metabolites.

Identifier: PWY-5115
Pathway class: GDP-sugar Biosynthesis
Linked pathways: GDP-α-D-mannose -> GDP-mannose biosynthesis; GDP-β-L-galactose -> L-ascorbate biosynthesis I (L-galactose pathway)
Evidence in the reference record: computational

Summary (from the reference record of this pathway):
General Information: GDP-L-galactose is a nucleotide-sugar that is used as biosynthetic precursor of L-galactosyl residues in polysaccharides and oligosaccharides in plants [PMID 15134748, 14991405]. The L-galactosyl residues of cell wall polysaccharides, as well as those of glycoproteins only represent relatively minor components of those compounds, which helps explain the relative scarcity of information available concerning their biosynthesis. Importantly, GDP-L-galactose is also used in L-ascorbate biosynthesis I (L-galactose pathway) in plants. Enzymatic steps: The key enzyme for the conversion of GDP-D-mannose to GDP-L-galactose is the bifunctional GDP-D-mannose 3",5"-epimerase (GME) which catalyzes the reversible, dual epimerization of GDP-D-mannose into both GDP-L-galactose and GDP-L-gulose [PMID 12954627, 16413588].

Reactions in order:
1. GDP-β-L-gulose <=> GDP-α-D-mannose (EC 5.1.3; RXN-7771)
   no enzyme is linked to this step in the database
2. GDP-α-D-mannose <=> GDP-β-L-galactose (EC 5.1.3.18; RXN-1882)
   enzyme: GDP-D-mannose:GDP-L-gulose epimerase, encoded by DCAR_024194, DCAR_027261

Genes (2): DCAR_024194, DCAR_027261
